Chloroalkane and chloroalkene degradation in Brucella abortus (strain 2308)
Subsystem of Path2Models BMID000000141709, a genome-scale metabolic model of Brucella abortus (strain 2308). It holds 9 reactions and 16 genes.
The model assigns no subsystems; reactions are grouped by the KEGG pathway of their KEGG reaction, so a group may be only a fragment of its pathway. Arrows are two-way because the pipeline did not curate directions.

1. Chloroacetic acid halidohydrolase, EC 3.8.1.10, 3.8.1.2, 3.8.1.3, 3.8.1.9
   H(+) + glycolate + Cl(-) ⇌ chloroacetate + H2O  (intracellular)
   Genes: BAB1_0517 or BAB1_0590 or MetaCyc_GJOQ_524_MONOMER

2. Chloroacetaldehyde:NAD+ oxidoreductase, EC 1.2.1.-, 1.2.1.3
   2 H(+) + NADH(2-) + chloroacetate ⇌ chloroacetaldehyde + H2O + NAD(+)  (intracellular)
   Genes: BAB1_0211 or BAB2_0327 or BAB2_0566 or BAB2_0976

3. R05351, EC 1.1.1.-
   H(+) + NADH(2-) + acetyl-CoA(4-) ⇌ CoA + oxirane + NAD(+)  (intracellular)
   Genes: BAB1_0364 or BAB2_0177 or BAB2_0370

4. trans-3-Chloro-2-propene-1-ol:NAD+ oxidoreductase, EC 1.1.1.1
   H(+) + NADH(2-) + trans-3-Chloroallyl aldehyde ⇌ 3-chloroprop-2-en-1-ol + NAD(+)  (intracellular)
   Genes: BAB1_0128 or BAB1_0204 or BAB1_0871 or BAB2_0506 or BAB2_0821

5. cis-3-chloro-2-propene-1-ol:NAD+ oxidoreductase, EC 1.1.1.1
   H(+) + NADH(2-) + cis-3-Chloroallyl aldehyde ⇌ cis-3-chloroprop-2-en-1-ol + NAD(+)  (intracellular)
   Genes: BAB1_0128 or BAB1_0204 or BAB1_0871 or BAB2_0506 or BAB2_0821

6. toluene dioxygenase, EC 1.14.12.11
   4 H(+) + 3 Cl(-) + glyoxylate + NAD(+) ⇌ H(+) + NADH(2-) + trichloroethene + H2O + dioxygen  (intracellular)
   Genes: BAB2_0511

7. toluene dioxygenase, EC 1.14.12.11
   5 H(+) + 2 formate + 3 Cl(-) + NAD(+) ⇌ H(+) + NADH(2-) + trichloroethene + 2 H2O + dioxygen  (intracellular)
   Genes: BAB2_0511

8. R05237, EC 1.2.1.3
   H2O + trans-3-Chloroallyl aldehyde ⇌ 2 H(+) + 3-chloroacrylate  (intracellular)
   Genes: BAB1_0211 or BAB2_0327 or BAB2_0566 or BAB2_0976

9. R05238, EC 1.2.1.3
   H2O + cis-3-Chloroallyl aldehyde ⇌ 2 H(+) + cis-3-Chloroacrylic acid  (intracellular)
   Genes: BAB1_0211 or BAB2_0327 or BAB2_0566 or BAB2_0976

Genes: BAB1_0517, BAB1_0590, MetaCyc_GJOQ_524_MONOMER, BAB1_0364, BAB2_0177, BAB2_0370, BAB1_0128, BAB1_0204, BAB1_0871, BAB2_0506, BAB2_0821, BAB1_0211, BAB2_0327, BAB2_0566, BAB2_0976, BAB2_0511